EMBL GEMs Nocardiopsis baichengensis YIM 90130: Redox Metabolism
Organism: Nocardiopsis baichengensis YIM 90130
4 reactions and 5 genes.
The model file names no subsystems; reactions are grouped by the subsystem or pathway that their identifiers have in BiGG, VMH, KEGG or MetaCyc, so a group may be only a fragment of its pathway.

1. BMNMSHS
   Mycothiol (reduced) + Bimane → 2 H+ + Bimane conjugated mycothiol (mtb)  (cytosol)

2. Cys-1D-myo-inositol 2-deoxy-D-glucopyranoside synthase
   ATP + L-Cysteine + 1D-myo-inositol 2-deoxy-D-glucopyranoside → AMP + 2 H+ + Diphosphate + Cys-1D-myo-inositol 2-deoxy-D-glucopyranoside  (cytosol)
   Genes: WP_083934291.1

3. Peroxidase (multiple substrates), EC 1.11.1.7
   Hydrogen peroxide + Methanol → Formaldehyde + 2 H2O  (cytosol)
   Genes: WP_017559552.1

4. Aldehyde dehydrogenase  formaldehyde  NAD, EC 1.2.1.46
   Formaldehyde + H2O + NAD+ → Formate + 2 H+ + NADH  (cytosol)
   Genes: WP_017555990.1 or WP_017557434.1 or WP_017558250.1

Genes: WP_017555990.1, WP_017557434.1, WP_017558250.1, WP_083934291.1, WP_017559552.1